Organism: Utricularia gibba
Source: MapMan bin assignment (PLAZA 5.0)

Genes assigned to this bin (4):
unitig_8.g4961, unitig_749.g13402, unitig_699.g19025, unitig_27.g24908

MapMan bin: Redox homeostasis > thiol-based redox regulation > peroxiredoxin activities > type-2 peroxiredoxin (PrxII)
Identifier: 10.4.2.4
Parent bin: Redox homeostasis > thiol-based redox regulation > peroxiredoxin activities
